RNA processing > pre-mRNA splicing > U2-type-intron-specific major spliceosome > U2 small nuclear ribonucleoprotein particle (snRNP) > splicing factor 3B complex > component SF3B3
Avicennia marina, MapMan bin assignment (PLAZA 5.0)

Identifier: 16.2.1.2.4.3
Parent bin: RNA processing > pre-mRNA splicing > U2-type-intron-specific major spliceosome > U2 small nuclear ribonucleoprotein particle (snRNP) > splicing factor 3B complex

Genes assigned to this bin (1):
- MSTRG.22089
